MapMan bin: Protein modification > targeting peptide maturation > mitochondrion > targeting peptid degrading peptidase (PreP)
Species: Cardamine hirsuta
Database: MapMan bin assignment (PLAZA 5.0)
Identifier: 18.11.2.6
Parent bin: Protein modification > targeting peptide maturation > mitochondrion

Genes assigned to this bin (2):
- CARHR039670
- CARHR094570
